# Sphingolipid metabolism - Acetobacter orientalis
KEGG pathway aot00600
Organism: Acetobacter orientalis (Prokaryotes > Bacteria > Alphaproteobacteria > Acetobacter)
Derived from the reference map by orthology, which does not show that the pathway is active here.
Class: Metabolism > Lipid metabolism

## Reactions
N-Acylsphingosine => Glucosylceramide. UDP-glucose + N-Acylsphingosine <=> UDP + Glucosylceramide (R01497, EC 2.4.1.80). Catalysed by ceramide glucosyltransferase: AcetOri_orf02070.
Gangliotriaosylceramide-II3 sulfate => Lactosylceramide sulfate. Gangliotriaosylceramide-II3 sulfate + H2O <=> Lactosylceramide sulfate + N-Acetyl-D-galactosamine (R12963, EC 3.2.1.52). Catalysed by hexosaminidase: AcetOri_orf04186.
Globoside => alpha-D-Galactosyl-(1->4)-beta-D-galactosyl-(1->4)-beta-D-glucosyl-(1<->1)-ceramide. alpha-D-Galactosyl-(1->4)-beta-D-galactosyl-(1->4)-beta-D-glucosyl-(1<->1)-ceramide + N-Acetyl-D-galactosamine <=> Globoside + H2O (R04184, EC 3.2.1.52). Catalysed by hexosaminidase: AcetOri_orf04186.
N-Acetyl-D-galactosaminyl-(N-acetylneuraminyl)-D-galactosyl-D-glucosylceramide => GM3. N-Acetyl-D-galactosaminyl-(N-acetylneuraminyl)-D-galactosyl-D-glucosylceramide + H2O <=> GM3 + N-Acetyl-D-galactosamine (R04586, EC 3.2.1.52). Catalysed by hexosaminidase: AcetOri_orf04186.
GA2 => Lactosylceramide. GA2 + H2O <=> Lactosylceramide + N-Acetyl-D-galactosamine (R03492, EC 3.2.1.52). Catalysed by hexosaminidase: AcetOri_orf04186.
